Organism: Vaccinium macrocarpon
Source: MapMan bin assignment (PLAZA 5.0)

Genes assigned to this bin (2):
- vmacro09828
- vmacro17102

MapMan bin: Protein homeostasis > protein quality control > Hsp60 chaperone system > Hsp60-co-chaperone (Hsp20)
Identifier: 19.1.7.2
Parent bin: Protein homeostasis > protein quality control > Hsp60 chaperone system
